Methylglyoxal Metabolism in Oceanobacillus sojae SK 2
Subsystem of EMBL GEMs Oceanobacillus sojae SK 2, a genome-scale metabolic model of Oceanobacillus sojae SK 2. It holds 4 reactions and 7 genes.
The model file names no subsystems; reactions are grouped by the subsystem or pathway that their identifiers have in BiGG, VMH, KEGG or MetaCyc, so a group may be only a fragment of its pathway.

1. Hydroxyacylglutathione hydrolase (GLYOX), EC 3.1.2.6
   H2O + (R)-S-Lactoylglutathione => Reduced glutathione + H+ + D-Lactate  (cytosol)
   Genes: WP_077601326.1 or WP_077602943.1

2. Methylglyoxal synthase (MGSA), EC 4.2.3.3
   Dihydroxyacetone phosphate => Methylglyoxal + Phosphate  (cytosol)
   Genes: WP_077603013.1 (can also be spontaneous)

3. Aldose reductase (methylglyoxal) (ALR2), EC 1.1.1.-
   H+ + Methylglyoxal + Nicotinamide adenine dinucleotide phosphate - reduced => Acetol + Nicotinamide adenine dinucleotide phosphate  (cytosol)
   Genes: WP_077602555.1 or WP_077604649.1 or WP_077604986.1

4. D-Lactaldehyde:NAD+ 1-oxidoreductase (LALDO2x), EC 1.1.1.79
   H+ + Methylglyoxal + Nicotinamide adenine dinucleotide - reduced => D-Lactaldehyde + Nicotinamide adenine dinucleotide  (cytosol)
   Genes: WP_077603814.1

Genes: WP_077602555.1, WP_077604649.1, WP_077604986.1, WP_077601326.1, WP_077602943.1, WP_077603814.1, WP_077603013.1